MapMan bin: Photosynthesis > photophosphorylation > photosystem II > photosynthetic acclimation > non-photochemical quenching (NPQ) > qH-type antenna quenching > NPQ-regulatory protein (SOQ1)
Species: Lonicera japonica
Database: MapMan bin assignment (PLAZA 5.0)
Identifier: 1.1.1.5.3.2.2
Parent bin: Photosynthesis > photophosphorylation > photosystem II > photosynthetic acclimation > non-photochemical quenching (NPQ) > qH-type antenna quenching

Genes assigned to this bin (1):
- Lj5C327G4
